Glycolysis in Enterococcus florum

Class: Carbohydrate degradation. Proteins placed by automatic annotation (unreviewed entries).

Sub-pathway: D-glyceraldehyde 3-phosphate and glycerone phosphate from D-glucose
Step 2 of 4: glucose-6-phosphate isomerase (EC 5.3.1.9). Genes: pgi (NRIC_36340, A0A4P5PT62)
  alpha-D-glucose 6-phosphate = beta-D-fructose 6-phosphate [RHEA:11816]
Step 3 of 4: 6-phosphofructokinase (EC 2.7.1.11). Genes: pfkA (NRIC_36460, A0A4P5PC06)
  beta-D-fructose 6-phosphate + ATP = beta-D-fructose 1,6-bisphosphate + ADP + H(+) [RHEA:16109]

Sub-pathway: D-glyceraldehyde 3-phosphate from glycerone phosphate
Step 1 of 1: triose-phosphate isomerase (EC 5.3.1.1). Genes: tpiA (NRIC_00970, A0A4P5P470), tpiA2 (NRIC_26410, A0A4P5P9Y9)
  D-glyceraldehyde 3-phosphate = dihydroxyacetone phosphate [RHEA:18585]

Sub-pathway: pyruvate from D-glyceraldehyde 3-phosphate
Step 2 of 5: phosphoglycerate kinase (EC 2.7.2.3). Genes: pgk (NRIC_00980, A0A4P5P3A3)
  (2R)-3-phosphoglycerate + ATP = (2R)-3-phospho-glyceroyl phosphate + ADP [RHEA:14801]
Step 3 of 5: phosphoglycerate mutase (2,3-diphosphoglycerate-dependent) (EC 5.4.2.11); phosphoglycerate mutase (2,3-diphosphoglycerate-independent) (EC 5.4.2.12). Genes: gpmA (NRIC_21780, A0A4P5P8G1), gpmA3 (NRIC_24000, A0A4V0WPN8)
  (2R)-2-phosphoglycerate = (2R)-3-phosphoglycerate [RHEA:15901]
Step 4 of 5: phosphopyruvate hydratase (EC 4.2.1.11). Genes: eno (NRIC_00960, A0A4P5P398)
  (2R)-2-phosphoglycerate = phosphoenolpyruvate + H2O [RHEA:10164]
Step 5 of 5: pyruvate kinase (EC 2.7.1.40). Genes: pyk (NRIC_36470, A0A4P5PD00)
  pyruvate + ATP = phosphoenolpyruvate + ADP + H(+) [RHEA:18157]
